Urea cycle in Balaenoptera physalus

Class: Nitrogen metabolism. Proteins placed by automatic annotation (unreviewed entries).

Sub-pathway: L-citrulline from L-ornithine and carbamoyl phosphate
Step 1 of 1: ornithine carbamoyltransferase (EC 2.1.3.3). Genes: E2I00_000827 (A0A6A1QJH5)
  carbamoyl phosphate + L-ornithine = L-citrulline + phosphate + H(+) [RHEA:19513]

Sub-pathway: (N(omega)-L-arginino)succinate from L-aspartate and L-citrulline
Step 1 of 1: argininosuccinate synthase (EC 6.3.4.5). Genes: E2I00_004275 (A0A6A1QME8)
  L-citrulline + L-aspartate + ATP = 2-(N(omega)-L-arginino)succinate + AMP + diphosphate + H(+) [RHEA:10932]

Sub-pathway: L-arginine and fumarate from (N(omega)-L-arginino)succinate
Step 1 of 1: argininosuccinate lyase (EC 4.3.2.1). Genes: E2I00_010079 (A0A643BZH7)
  2-(N(omega)-L-arginino)succinate = fumarate + L-arginine [RHEA:24020]

Sub-pathway: L-ornithine and urea from L-arginine
Step 1 of 1: arginase (EC 3.5.3.1). Genes: E2I00_008681 (A0A643CBR9)
  L-arginine + H2O = urea + L-ornithine [RHEA:20569]
